Organism: Mycolicibacterium tokaiense. Proteins placed by automatic annotation (unreviewed entries).

Member: glutathione gamma-glutamate hydrolase (EC 3.4.19.13); gamma-glutamyltransferase (EC 2.3.2.2). Genes: ggt (NCTC10821_00985, A0A378TAJ5)
  glutathione + H2O = L-cysteinylglycine + L-glutamate [RHEA:28807]
  an N-terminal (5-L-glutamyl)-[peptide] + an alpha-amino acid = 5-L-glutamyl amino acid + an N-terminal L-alpha-aminoacyl-[peptide] [RHEA:23904]
  an S-substituted glutathione + H2O = an S-substituted L-cysteinylglycine + L-glutamate [RHEA:59468]

Pathway: glutathione metabolism (sulfur metabolism) in Mycolicibacterium tokaiense.
